UMP biosynthesis via salvage pathway in Scopus umbretta

Class: Pyrimidine metabolism. Proteins placed by automatic annotation (unreviewed entries).

Sub-pathway: UMP from uridine
Step 1 of 1: uridine/cytidine kinase (EC 2.7.1.48). Genes: Uckl1 (SCOUMB_R01654, A0A7L4HJ13)
  uridine + ATP = UMP + ADP + H(+) [RHEA:16825]
  cytidine + ATP = CMP + ADP + H(+) [RHEA:24674]
Step 1 of 1: uridine/cytidine kinase (EC 2.7.1.48). Genes: Uck2 (SCOUMB_R11873, A0A7L4HK90), Uck1 (SCOUMB_R02834, A0A7L4HK96)
  cytidine + ATP = CMP + ADP + H(+) [RHEA:24674]
  uridine + ATP = UMP + ADP + H(+) [RHEA:16825]

Sub-pathway: uracil from uridine (phosphorylase route)
Step 1 of 1: uridine phosphorylase (EC 2.4.2.3); pyrimidine-nucleoside phosphorylase (EC 2.4.2.2). Genes: Upp1 (SCOUMB_R04429, A0A7L4HTI0)
  uridine + phosphate = alpha-D-ribose 1-phosphate + uracil [RHEA:24388]
